# Carbohydrate metabolism > oxidative pentose phosphate pathway > oxidative phase > 6-phosphogluconolactonase

Organism: Eragrostis curvula
Source: MapMan bin assignment (PLAZA 5.0)

Genes assigned to this bin (9):
EJB05_06096 EJB05_11411 EJB05_42246 EJB05_47812 EJB05_47813 EJB05_47820 EJB05_47823 EJB05_47825 EJB05_54510

Identifier: 3.9.1.2
Parent bin: Carbohydrate metabolism > oxidative pentose phosphate pathway > oxidative phase
